L-glutamate biosynthesis via GLT pathway in Sporisorium reilianum SRZ2

Class: Amino-acid biosynthesis. Proteins placed by automatic annotation (unreviewed entries).

Sub-pathway: L-glutamate from 2-oxoglutarate and L-glutamine (NAD(+) route)
Step 1 of 1: glutamate synthase (NADH) (EC 1.4.1.14). Genes: sr14752 (E6ZMK6)
  2 L-glutamate + NAD(+) = L-glutamine + 2-oxoglutarate + NADH + H(+) [RHEA:13753]
